Organism: Rattus norvegicus (translated from human by orthology)

Regulation collected from pathway and interaction resources:
1. Cdk1 (Cyclin-dependent kinase 1) inhibits [this gene product] [HPRD, HPRD-phos, PhosphoPoint, PhosphoSite, SIGNOR, iPTMnet, phosphoELM; PMID 14697231, 19413330, 20068231, 9575153, 12435275]
2. Cdk2 inhibits [this gene product] [HPRD, PhosphoSite, SIGNOR, iPTMnet, phosphoELM; PMID 14697231, 9575153, 12435275, 25003822]
3. Fzr1 inhibits [this gene product] [HINT, SIGNOR; PMID 14701726, 17227951, 33961781]
4. E2f3 activates [this gene product] [ACSN, Wang; PMID 10733529, 15014447]
5. E2f6 inhibits [this gene product] [ACSN, Wang; PMID 15574595]
6. F8WG62 inhibits [this gene product] [SPIKE; PMID 10972977]
7. LOC100359916 inhibits [this gene product] [SPIKE; PMID 10972977]
8. Signalling regulators without a cited paper, each activates [this gene product]: Max, Myc, Sp1 [Wang]
9. Signalling regulators without a cited paper, each inhibits [this gene product]: Tfdp1, Tfdp2 [Wang]
10. E2f4 induces transcription of [this gene product] [DoRothEA-A, ENCODE-proximal, HTRIdb, PAZAR, ReMap, RegNetwork, TFactS, TRED, DoRothEA confidence A; PMID 11799067, 17531812]
11. Sp1 (Transcription factor Sp1) induces transcription of [this gene product] [GEREDB, TRRUST, DoRothEA confidence D; PMID 10502302, 17192405]
12. A0A8I5ZY95 induces transcription of [this gene product] [RegNetwork, TRED, TRRUST, DoRothEA confidence A; PMID 1944282]
13. A0A8I6A679 induces transcription of [this gene product] [TRRUST, DoRothEA confidence D; PMID 15831936]
14. Pax9 induces transcription of [this gene product] [GOA; PMID 14607846]
15. Pou2f1 induces transcription of [this gene product] [TRRUST, DoRothEA confidence D; PMID 15831936]
16. Yy1 represses transcription of [this gene product] [ExTRI, NTNU.Curated; PMID 17556661]
17. Binding partners, no direction known: A0A0G2K2H2 [HPRD, SPIKE; PMID 11389691, 16189514]; A0A8I6AIZ9 [HPRD, Lit-BM-17, SPIKE; PMID 16169070, 21900206, 16713569]; A6JE40 [HPRD, Lit-BM-17, SPIKE; PMID 16169070, 21900206]; Aplp1 [HPRD, Lit-BM-17, SPIKE; PMID 16169070, 21900206]; App [HINT, InnateDB; PMID 21832049]; Ccdc90b [HPRD, Lit-BM-17, SPIKE; PMID 16169070, 21900206]; Cops6 [HPRD, Lit-BM-17, SPIKE; PMID 16169070, 21900206]; Crmp1 [HPRD, Lit-BM-17, SPIKE; PMID 16169070, 21900206]; Drap1 [HPRD, SPIKE; PMID 16169070, 16713569]; ENSRNOG00000066746 [HPRD, Lit-BM-17, SPIKE; PMID 16169070, 21900206, 16713569]; Gdf9 [HPRD, Lit-BM-17, SPIKE; PMID 16169070, 21900206]; Lrif1 [HPRD, Lit-BM-17, SPIKE; PMID 16169070, 21900206]; Mir100hgl [HPRD, Lit-BM-17, SPIKE; PMID 16169070, 21900206, 16713569]; Rbm48 [HPRD, Lit-BM-17; PMID 16169070, 21900206]; Setdb1 [HPRD, Lit-BM-17, SPIKE; PMID 16169070, 21900206]; [this gene product] [HINT, Lit-BM-17; PMID 15611477, 15733844, 17407781, 22385435, 21900206]; Tle1 [HPRD, Lit-BM-17, SPIKE; PMID 16169070, 21900206]; Tp53 [HPRD, Lit-BM-17, SPIKE; PMID 16169070, 21900206, 16713569]; Tubb2a [Lit-BM-17, SPIKE; PMID 16169070, 21900206]; Tubb2b [Lit-BM-17, SPIKE; PMID 16169070, 21900206]; Unc119 [HPRD, Lit-BM-17, SPIKE; PMID 16169070, 21900206]

Target: Tk1
Identifier: A0A8I6A703